Organism: Desulfocurvibacter africanus subsp. africanus str. Walvis Bay. Proteins placed by automatic annotation (unreviewed entries).

Sub-pathway: 5-aminolevulinate from L-glutamyl-tRNA(Glu)
Step 1 of 2: glutamyl-tRNA reductase (EC 1.2.1.70). Genes: hemA (Desaf_2953, F3Z251)
  (S)-4-amino-5-oxopentanoate + tRNA(Glu) + NADP(+) = L-glutamyl-tRNA(Glu) + NADPH + H(+) [RHEA:12344]
Step 2 of 2: glutamate-1-semialdehyde 2,1-aminomutase (EC 5.4.3.8). Genes: hemL (Desaf_1776, F3Z204)
  (S)-4-amino-5-oxopentanoate = 5-aminolevulinate [RHEA:14265]

Sub-pathway: coproporphyrinogen-III from 5-aminolevulinate
Step 1 of 4: porphobilinogen synthase (EC 4.2.1.24). Genes: Desaf_2643 (F3Z0F0)
  2 5-aminolevulinate = porphobilinogen + 2 H2O + H(+) [RHEA:24064]
Step 2 of 4: hydroxymethylbilane synthase (EC 2.5.1.61). Genes: hemC (Desaf_0637, F3YUN5)
  4 porphobilinogen + H2O = hydroxymethylbilane + 4 NH4(+) [RHEA:13185]

Pathway: protoporphyrin-IX biosynthesis (porphyrin-containing compound metabolism) in Desulfocurvibacter africanus subsp. africanus str. Walvis Bay.
